Pathway: RNA polymerase - Defluviicoccus vanus
KEGG pathway dvn03020
Organism: Defluviicoccus vanus (Prokaryotes > Bacteria > Alphaproteobacteria > Defluviicoccus)
Projected from a reference pathway through KEGG orthologs, so not all of it need apply to this organism.
Class: Genetic Information Processing > Transcription

## Genes
  rpoB (HQ394_05020): DNA-directed RNA polymerase subunit beta [K13797; EC 2.7.7.6]
  HQ394_04870: DNA-directed RNA polymerase subunit alpha [K03040; EC 2.7.7.6]
  HQ394_06230: DNA-directed RNA polymerase subunit omega [K03060; EC 2.7.7.6]
